PlantSEED subsystem: Geranylgeranyldiphosphate biosynthesis

Organism: Eutrema salsugineum. PlantSEED functional roles with their genes and reactions; genes were assigned by protein similarity to curated Arabidopsis enzymes.

Isopentenyl-diphosphate delta-isomerase (EC 5.3.3.2)
  genes: Thhalv10014571m, Thhalv10020933m
  Isopentenyldiphosphate <=> DMAPP
Geranyl-diphosphate synthase (EC 2.5.1.1)
  genes: Thhalv10000912m, Thhalv10025643m, Thhalv10016708m
  Isopentenyldiphosphate + DMAPP => PPi + Geranyldiphosphate
Farnesyl-diphosphate synthase (EC 2.5.1.10)
  genes: Thhalv10000912m, Thhalv10025643m
  Isopentenyldiphosphate + Geranyldiphosphate => PPi + Farnesyldiphosphate
Geranylgeranyl pyrophosphate synthetase (EC 2.5.1.29)
  genes: Thhalv10000201m, Thhalv10022044m, Thhalv10022207m, Thhalv10021022m, Thhalv10022318m, Thhalv10022750m, Thhalv10022745m, Thhalv10025481m, Thhalv10025662m
  Isopentenyldiphosphate + Farnesyldiphosphate => PPi + Geranylgeranyl diphosphate

Class: Cofactors

MetaCyc pathways covered: geranylgeranyl diphosphate biosynthesis; trans, trans-farnesyl diphosphate biosynthesis